Hypericibacter-adhaerens (paromita98/RECONSTRUCTION-OF-GENOME-SCALE-METABOLIC-MODEL): palmitoleate biosynthesis II (plants and bacteria)
Organism: Hypericibacter adhaerens
6 reactions and 2 genes.

reaction | equation | compartment | EC | gene rule | PMID
Dodecanoyl-[acyl-carrier-protein] hydrolase | H2O + Dodecanoyl-ACP -> H+ + ACP + ddca | cytosol | 3.1.2.21 | NZ_CP042582_1_1708178_1706007 or NZ_CP042582_1_757446_759527 | -
fatty-acyl-ACP hydrolase | H2O + Decanoyl-ACP -> H+ + ACP + Decanoate | cytosol | 3.1.2.14 | - | -
fatty-acyl-ACP hydrolase | H2O + Myristoyl-ACP -> H+ + ACP + Myristic acid | cytosol | 3.1.2.14 | - | -
fatty-acyl-ACP hydrolase | H2O + Octanoyl-ACP -> H+ + ACP + octanoate | cytosol | 3.1.2.14 | - | -
fatty-acyl-ACP hydrolase | H2O + Octadecanoyl-ACP -> H+ + ACP + ocdca | cytosol | 3.1.2.14 | - | -
RXN-9548 | H2O + Stearoyl-[acyl-carrier protein] -> H+ + ACP + ocdca | cytosol | 3.1.2.14 | - | -